Ppp2ca
Organism: Rattus norvegicus (translated from human by orthology)
Evidence: text mining, prediction, high-throughput screens or automatic expansion of pathway diagrams; not curated as such by hand
Identifier: P63331
Protein name: Serine/threonine-protein phosphatase 2A catalytic subunit alpha isoform

Text-mined or predicted regulation:
1. Sp1 (Transcription factor Sp1) induces transcription of Ppp2ca [ExTRI; PMID 12076969, 19420015, 19750005, 21420382]
2. Tfap2a induces transcription of Ppp2ca [ExTRI; PMID 19750005]
3. Thra (Thyroid hormone receptor alpha) induces transcription of Ppp2ca [ExTRI; PMID 22892567]
4. Tp53 (Cellular tumor antigen p53) induces transcription of Ppp2ca [ExTRI; PMID 18519674]
5. Transcription factors without a cited paper, each regulates transcription of Ppp2ca: A6HJD2, Cebpb, Ep300, Pax5 [ENCODE-distal]; Myc [RegNetwork, TRED, DoRothEA confidence D]; Nfatc1 [ReMap, DoRothEA confidence D]; Nrf1 [ENCODE-proximal]
6. Phosphorylation at Thr304 by Rskr [PhosphoNetworks]